EMBL GEMs Halobacillus salinus Marseille P2480: Amino acids and related molecules
Organism: Halobacillus salinus Marseille P2480
20 reactions and 17 genes.
The model file names no subsystems; reactions are grouped by the subsystem or pathway that their identifiers have in BiGG, VMH, KEGG or MetaCyc, so a group may be only a fragment of its pathway.

1. Tetrahydrodipicolinate acetyltransferase, EC 2.3.1.-, 2.3.1.89
   Acetyl-CoA + H2O + 2,3,4,5-Tetrahydrodipicolinate -> CoA + N Acetyl L 2 amino 6 oxopimelate  (cytosol)
   Genes: WP_079480459.1

2. Acetyl L L diaminopimelate aminotransferase
   L-Glutamate + N Acetyl L 2 amino 6 oxopimelate -> 2-Oxoglutarate + N6 Acetyl LL 2 6 diaminopimelate  (cytosol)
   Genes: WP_079480474.1

3. N6 acetyl LL 2 6 diaminoheptanedioate amidohydrolase
   H2O + N6 Acetyl LL 2 6 diaminopimelate <-> LL-2,6-Diaminoheptanedioate + Acetate  (cytosol)
   Genes: WP_079480458.1

4. Ornithine transaminase, EC 2.6.1.13
   2-Oxoglutarate + L Ornithine -> L-Glutamate + L-Glutamate 5-semialdehyde  (cytosol)
   Genes: WP_079480661.1

5. Histidinol phosphate transaminase, EC 2.6.1.9
   L-Glutamate + 3-(Imidazol-4-yl)-2-oxopropyl phosphate -> 2-Oxoglutarate + H+ + L-Histidinol phosphate  (cytosol)
   Genes: WP_079478228.1 or WP_079479961.1

6. Ornithine transacetylase, EC 2.3.1.35
   N2-Acetyl-L-ornithine + L-Glutamate <-> N-Acetyl-L-glutamate + L Ornithine  (cytosol)
   Genes: WP_079477736.1

7. Ornithine carbamoyltransferase, EC 2.1.3.3
   Carbamoyl phosphate + L Ornithine <-> L-Citrulline + H+ + Phosphate  (cytosol)
   Genes: WP_079477741.1

8. Arginase, EC 3.5.3.1
   L-Arginine + H2O -> Urea + L Ornithine  (cytosol)
   Genes: WP_079477313.1

9. Dihydroxy acid dehydratase  2 3 dihydroxy 3 methylpentanoate
   (R)-2,3-Dihydroxy-3-methylpentanoate -> H2O + R 2 Oxo 3 methylpentanoate  (cytosol)

10. Isoleucine dehydrogenase, EC 1.4.1.20, 1.4.1.9
   H2O + L-Isoleucine + NAD+ <-> H+ + NADH + Ammonium + R 2 Oxo 3 methylpentanoate  (cytosol)
   Genes: WP_079479783.1

11. Imidazole glycerol 3 phosphate synthase, EC 2.4.2.-, 4.1.3.-, 4.3.2.
   L-Glutamine + 5-[(5-phospho-1-deoxyribulos-1-ylamino)methylideneamino]-1-(5-phosphoribosyl)imidazole-4-carboxamide -> 5-Amino-1-(5-Phospho-D-ribosyl)imidazole-4-carboxamide + D-erythro-1-(Imidazol-4-yl)glycerol 3-phosphate + L-Glutamate + 2 H+  (cytosol)
   Genes: WP_079478230.1

12. Imidazoleglycerol phosphate dehydratase, EC 4.2.1.19
   D-erythro-1-(Imidazol-4-yl)glycerol 3-phosphate + H+ -> H2O + 3-(Imidazol-4-yl)-2-oxopropyl phosphate  (cytosol)
   Genes: WP_079478227.1

13. Methylmalonate semialdehyde dehydrogenase  acylating
   CoA + NAD+ + S Methylmalonate semialdehyde -> CO2 + NADH + Propanoyl-CoA  (cytosol)

14. Phosphoribosyl AMP cyclohydrolase, EC 3.5.4.19
   H+ + H2O + 1-(5-Phosphoribosyl)-AMP -> 1-(5-Phosphoribosyl)-5-[(5-phosphoribosylamino)methylideneamino]imidazole-4-carboxamide  (cytosol)
   Genes: WP_079478231.1

15. O succinylhomoserine lyase  methanethiol, EC 4.2.99.9
   O-Succinyl-L-homoserine + Methanethiol -> H+ + L-Methionine + Succinate  (cytosol)
   Genes: WP_079477250.1

16. L methionine R oxide  H2O2
   Hydrogen peroxide + L-Methionine -> H2O + L methionine R oxide  (cytosol)
   Genes: WP_079480898.1

17. L methionine R oxide reductase  trdrd
   Reduced thioredoxin + L methionine R oxide -> H2O + L-Methionine + Oxidized thioredoxin  (cytosol)
   Genes: WP_079480898.1

18. L methionine S oxide reductase  H2O2
   Hydrogen peroxide + L-Methionine -> H2O + L Methionine S oxide  (cytosol)
   Genes: WP_079480023.1

19. L methionine S oxide reductase  trdrd, EC 1.8.4.13, 1.8.4.14
   Reduced thioredoxin + L Methionine S oxide -> H2O + L-Methionine + Oxidized thioredoxin  (cytosol)
   Genes: WP_079480023.1

20. Tryptophanase  L cysteine, EC 4.4.1.1, 4.4.1.28, 4.4.1.8
   L-Cysteine + H2O -> H+ + Hydrogen sulfide + Ammonium + Pyruvate  (cytosol)
   Genes: WP_079479360.1